Organism: Streptomyces bathyalis. Proteins placed by automatic annotation (unreviewed entries).

Sub-pathway: 2-amino-4-hydroxy-6-hydroxymethyl-7,8-dihydropteridine diphosphate from 7,8-dihydroneopterin triphosphate
Step 3 of 4: dihydroneopterin aldolase (EC 4.1.2.25). Genes: folB (G4Z16_13495, A0A7T1T6D0)
  7,8-dihydroneopterin = 6-hydroxymethyl-7,8-dihydropterin + glycolaldehyde [RHEA:10540]
Step 4 of 4: 2-amino-4-hydroxy-6-hydroxymethyldihydropteridine diphosphokinase (EC 2.7.6.3). Genes: folK (G4Z16_13500, A0A7T1T6D3)
  6-hydroxymethyl-7,8-dihydropterin + ATP = (7,8-dihydropterin-6-yl)methyl diphosphate + AMP + H(+) [RHEA:11412]

Sub-pathway: 7,8-dihydrofolate from 2-amino-4-hydroxy-6-hydroxymethyl-7,8-dihydropteridine diphosphate and 4-aminobenzoate
Step 1 of 2: dihydropteroate synthase (EC 2.5.1.15). Genes: folP (G4Z16_13485, A0A7T1WS74)
  (7,8-dihydropterin-6-yl)methyl diphosphate + 4-aminobenzoate = 7,8-dihydropteroate + diphosphate [RHEA:19949]

Not placed at a step:
Other members. Genes: folP (G4Z16_10355, A0A7T1TCR7)

Pathway: tetrahydrofolate biosynthesis (cofactor biosynthesis) in Streptomyces bathyalis.
